# maker-scaffold587-snap-gene-2.41 targets

Organism: Eragrostis tef
Source: PlantRegMap
Method: promoter scan with the factor's binding motif, no further support

Genes with the motif in their promoter (498):
augustus_masked-scaffold3083-abinit-gene-0.3, maker-scaffold3352-snap-gene-0.27, maker-scaffold5347-augustus-gene-0.25, augustus_masked-scaffold2145-abinit-gene-0.0, snap_masked-scaffold2045-abinit-gene-3.23, augustus_masked-scaffold14504-abinit-gene-0.1, maker-scaffold7123-augustus-gene-0.28, maker-scaffold1999-augustus-gene-0.21, augustus_masked-scaffold2112-abinit-gene-0.0, maker-scaffold18706-snap-gene-0.9, maker-scaffold3814-augustus-gene-0.20, maker-scaffold830-snap-gene-0.35, maker-scaffold585-snap-gene-1.72, maker-scaffold1476-augustus-gene-0.42, maker-scaffold6048-snap-gene-0.35, maker-scaffold16809-augustus-gene-0.17, snap_masked-scaffold10268-abinit-gene-0.28, maker-scaffold9119-snap-gene-0.49, maker-scaffold13241-augustus-gene-0.23, maker-scaffold4295-augustus-gene-1.11, maker-scaffold4304-augustus-gene-0.20, maker-scaffold366-augustus-gene-1.45, augustus_masked-scaffold11118-abinit-gene-0.1, maker-scaffold3482-augustus-gene-0.32, maker-scaffold5079-snap-gene-1.18,
maker-scaffold5482-snap-gene-1.63, maker-scaffold9171-snap-gene-0.23, maker-scaffold8907-snap-gene-0.12, maker-scaffold3173-snap-gene-0.44, maker-scaffold62-snap-gene-1.44, maker-scaffold7134-augustus-gene-0.22, maker-scaffold812-snap-gene-1.40, maker-scaffold4832-snap-gene-0.23, augustus_masked-scaffold3854-abinit-gene-0.4, maker-scaffold3958-augustus-gene-1.32, maker-scaffold3288-snap-gene-0.43, maker-scaffold4703-augustus-gene-0.28, maker-scaffold38-snap-gene-0.33, maker-scaffold574-snap-gene-1.35, maker-scaffold346-snap-gene-1.50, maker-scaffold2615-augustus-gene-2.45, maker-scaffold6484-augustus-gene-0.4, snap_masked-scaffold895-abinit-gene-1.44, maker-scaffold5041-augustus-gene-1.41, maker-scaffold150-augustus-gene-0.33, maker-scaffold1152-augustus-gene-1.34, maker-scaffold322-snap-gene-0.34, maker-scaffold2950-augustus-gene-1.53, maker-scaffold4555-augustus-gene-0.30, maker-scaffold3338-augustus-gene-1.22,
maker-scaffold3586-augustus-gene-0.16, maker-scaffold1750-snap-gene-1.38, maker-scaffold4851-augustus-gene-0.39, maker-scaffold10575-augustus-gene-0.6, augustus_masked-scaffold3206-abinit-gene-2.2, maker-scaffold1823-snap-gene-0.35, maker-scaffold287-augustus-gene-0.42, snap_masked-scaffold5159-abinit-gene-0.12, maker-scaffold3736-snap-gene-0.46, maker-scaffold816-augustus-gene-0.33, maker-scaffold396-augustus-gene-1.32, maker-scaffold1125-snap-gene-0.38, maker-scaffold15917-augustus-gene-0.11, maker-scaffold2459-augustus-gene-0.33, augustus_masked-scaffold3741-abinit-gene-0.5, maker-scaffold3174-snap-gene-0.47, maker-scaffold5322-snap-gene-0.42, maker-scaffold663-augustus-gene-0.12, maker-scaffold838-snap-gene-0.22, maker-scaffold16115-snap-gene-0.13, maker-scaffold3264-snap-gene-0.27, maker-scaffold958-augustus-gene-0.36, maker-scaffold663-snap-gene-0.17, maker-scaffold1720-snap-gene-0.40, maker-scaffold5667-snap-gene-0.37,
augustus_masked-scaffold3068-abinit-gene-0.0, maker-scaffold2724-augustus-gene-0.44, augustus_masked-scaffold13134-abinit-gene-0.0, snap_masked-scaffold605-abinit-gene-0.18, maker-scaffold1068-augustus-gene-2.40, maker-scaffold194-snap-gene-0.38, maker-scaffold4172-snap-gene-0.38, maker-scaffold3413-augustus-gene-0.39, maker-scaffold6909-snap-gene-0.22, maker-scaffold1429-snap-gene-0.30, augustus_masked-scaffold7705-abinit-gene-0.8, maker-scaffold4621-augustus-gene-0.31, maker-scaffold592-augustus-gene-1.33, maker-scaffold10948-augustus-gene-0.24, maker-scaffold2961-snap-gene-1.25, maker-scaffold12087-augustus-gene-0.31, maker-scaffold118-snap-gene-2.44, snap_masked-scaffold10043-abinit-gene-0.4, maker-scaffold103-augustus-gene-0.38, maker-scaffold11581-snap-gene-0.17, maker-scaffold292-snap-gene-0.47, maker-scaffold3654-snap-gene-0.28, maker-scaffold2380-augustus-gene-2.39, maker-scaffold4434-snap-gene-0.15, augustus_masked-scaffold15942-abinit-gene-0.0,
maker-scaffold3344-snap-gene-0.43, snap_masked-scaffold174-abinit-gene-0.14, maker-scaffold781-augustus-gene-0.29, maker-scaffold2910-augustus-gene-3.31, maker-scaffold8583-snap-gene-0.30, maker-scaffold7906-augustus-gene-0.17, augustus_masked-scaffold3308-abinit-gene-1.1, maker-scaffold1673-snap-gene-0.56, augustus_masked-scaffold10896-abinit-gene-0.5, augustus_masked-scaffold5973-abinit-gene-0.3, augustus_masked-scaffold3063-abinit-gene-1.1, maker-scaffold5160-snap-gene-0.43, augustus_masked-scaffold722-abinit-gene-3.2, maker-scaffold1171-augustus-gene-1.40, augustus_masked-C8478255-abinit-gene-0.0, maker-scaffold8110-snap-gene-0.17, maker-scaffold3512-snap-gene-0.34, maker-scaffold1316-snap-gene-1.50, snap_masked-scaffold5617-abinit-gene-2.12, snap_masked-scaffold806-abinit-gene-0.11, maker-scaffold7596-snap-gene-0.23, maker-scaffold2626-snap-gene-0.64, maker-scaffold450-snap-gene-2.17, maker-scaffold1621-augustus-gene-2.26, maker-scaffold1976-snap-gene-2.40,
maker-scaffold159-augustus-gene-1.41, maker-scaffold747-augustus-gene-1.33, snap_masked-scaffold1003-abinit-gene-0.23, maker-scaffold2922-augustus-gene-0.35, maker-scaffold1020-snap-gene-0.45, augustus_masked-scaffold921-abinit-gene-0.7, maker-scaffold3784-augustus-gene-0.40, maker-scaffold13228-snap-gene-0.21, maker-scaffold449-augustus-gene-1.34, snap_masked-scaffold1628-abinit-gene-1.22, maker-scaffold10080-augustus-gene-0.41, maker-scaffold1329-snap-gene-0.37, maker-scaffold140-augustus-gene-0.36, maker-scaffold8825-snap-gene-0.46, maker-scaffold1405-augustus-gene-0.27, maker-scaffold4671-augustus-gene-1.39, maker-scaffold4349-snap-gene-2.49, maker-scaffold1894-augustus-gene-0.37, maker-scaffold1621-snap-gene-1.42, snap_masked-scaffold3117-abinit-gene-0.23, maker-scaffold20495-snap-gene-0.9, maker-scaffold1125-augustus-gene-0.30, maker-scaffold3977-augustus-gene-0.9, maker-scaffold766-augustus-gene-0.45, maker-scaffold428-augustus-gene-0.19,
maker-scaffold1426-snap-gene-0.20, maker-scaffold3949-snap-gene-0.28, maker-scaffold1138-snap-gene-0.36, maker-scaffold3778-augustus-gene-0.34, maker-scaffold1082-snap-gene-0.40, maker-scaffold8108-snap-gene-0.11, augustus_masked-scaffold6096-abinit-gene-0.0, maker-scaffold636-snap-gene-0.27, maker-scaffold3086-snap-gene-0.22, maker-scaffold3210-snap-gene-1.40, maker-scaffold11050-augustus-gene-0.29, maker-scaffold6299-augustus-gene-0.11, snap_masked-scaffold7131-abinit-gene-1.4, augustus_masked-scaffold5851-abinit-gene-1.0, augustus_masked-scaffold373-abinit-gene-0.9, maker-scaffold19081-augustus-gene-0.14, maker-scaffold4802-snap-gene-0.49, maker-scaffold1919-snap-gene-1.22, maker-scaffold12369-snap-gene-0.29, maker-scaffold1762-augustus-gene-0.34, snap_masked-scaffold1302-abinit-gene-2.32, maker-scaffold9219-snap-gene-0.21, maker-scaffold610-snap-gene-2.65, maker-scaffold1102-augustus-gene-0.38, snap_masked-scaffold5194-abinit-gene-0.12,
maker-scaffold2154-augustus-gene-1.20, maker-scaffold4452-snap-gene-1.47, augustus_masked-C8523853-abinit-gene-0.0, maker-scaffold3042-augustus-gene-0.40, maker-scaffold5160-augustus-gene-0.29, maker-scaffold1506-augustus-gene-0.19, maker-scaffold2381-augustus-gene-0.36, maker-scaffold6823-augustus-gene-1.26, augustus_masked-scaffold2360-abinit-gene-1.15, maker-scaffold15691-augustus-gene-0.16, maker-scaffold4802-snap-gene-1.30, maker-scaffold5667-augustus-gene-0.36, maker-scaffold4116-augustus-gene-1.35, maker-scaffold2155-augustus-gene-3.45, maker-scaffold4742-augustus-gene-0.42, maker-scaffold4696-augustus-gene-1.41, augustus_masked-scaffold538-abinit-gene-0.1, maker-scaffold659-snap-gene-0.22, augustus_masked-scaffold77-abinit-gene-0.1, augustus_masked-scaffold942-abinit-gene-1.8, maker-scaffold482-augustus-gene-1.24, maker-scaffold64-snap-gene-0.22, maker-scaffold3685-snap-gene-1.57, maker-scaffold1304-augustus-gene-2.32, maker-scaffold2318-snap-gene-1.46,
maker-scaffold4685-augustus-gene-0.32, maker-scaffold2415-snap-gene-0.35, maker-scaffold3688-snap-gene-1.37, maker-scaffold7162-augustus-gene-0.20, maker-scaffold10705-snap-gene-0.16, snap_masked-scaffold8096-abinit-gene-0.35, maker-scaffold3344-snap-gene-0.48, maker-scaffold2165-snap-gene-0.36, maker-scaffold3602-augustus-gene-0.36, snap_masked-scaffold5373-abinit-gene-1.14, maker-scaffold1181-snap-gene-0.21, maker-scaffold2071-augustus-gene-1.31, maker-scaffold8618-augustus-gene-0.19, maker-scaffold2448-augustus-gene-0.23, maker-scaffold5841-augustus-gene-1.44, snap_masked-scaffold6229-abinit-gene-1.18, maker-scaffold2897-augustus-gene-1.35, maker-scaffold6709-snap-gene-0.18, maker-scaffold15942-snap-gene-0.27, maker-scaffold3674-augustus-gene-1.31, augustus_masked-scaffold8438-abinit-gene-1.6, augustus_masked-scaffold4919-abinit-gene-0.0, maker-scaffold2794-snap-gene-0.33, snap_masked-scaffold383-abinit-gene-0.11, maker-scaffold6901-augustus-gene-0.14,
maker-scaffold9510-augustus-gene-0.5, maker-scaffold3790-augustus-gene-0.29, maker-scaffold1292-snap-gene-1.52, snap_masked-scaffold925-abinit-gene-1.32, maker-scaffold1304-augustus-gene-0.33, snap_masked-scaffold827-abinit-gene-0.15, maker-scaffold90-augustus-gene-1.45, maker-scaffold2305-augustus-gene-0.5, maker-scaffold7243-augustus-gene-1.28, maker-scaffold11836-snap-gene-0.47, maker-scaffold3941-snap-gene-0.37, maker-scaffold7567-snap-gene-0.11, augustus_masked-scaffold6039-abinit-gene-1.4, maker-scaffold3462-augustus-gene-0.25, maker-scaffold630-augustus-gene-2.34, snap_masked-scaffold8775-abinit-gene-1.7, maker-scaffold2055-snap-gene-0.40, maker-scaffold3685-augustus-gene-0.29, maker-scaffold7123-augustus-gene-0.27, maker-scaffold3705-snap-gene-2.53, maker-scaffold2071-snap-gene-2.48, maker-scaffold8269-augustus-gene-0.38, maker-scaffold512-augustus-gene-2.11, maker-scaffold346-augustus-gene-1.38, augustus_masked-scaffold9223-abinit-gene-0.4,
maker-scaffold4693-snap-gene-0.16, maker-scaffold3409-snap-gene-0.14, maker-scaffold9319-snap-gene-0.43, maker-scaffold815-augustus-gene-1.36, maker-scaffold1087-augustus-gene-0.40, maker-scaffold2890-augustus-gene-1.40, maker-scaffold8439-augustus-gene-0.13, maker-scaffold6101-snap-gene-0.22, snap_masked-scaffold2682-abinit-gene-0.19, maker-scaffold140-augustus-gene-0.34, maker-scaffold105-snap-gene-2.68, maker-scaffold1236-augustus-gene-0.45, maker-scaffold179-augustus-gene-0.15, maker-scaffold781-augustus-gene-2.30, maker-scaffold1064-augustus-gene-3.14, maker-scaffold3714-augustus-gene-1.32, maker-scaffold2914-snap-gene-1.58, maker-scaffold5609-augustus-gene-1.39, maker-scaffold7863-augustus-gene-0.18, maker-scaffold738-snap-gene-1.49, maker-scaffold5975-augustus-gene-0.47, augustus_masked-scaffold7624-abinit-gene-0.2, augustus_masked-scaffold4172-abinit-gene-0.2, maker-scaffold5331-snap-gene-0.37, maker-scaffold1191-snap-gene-0.51,
maker-scaffold373-snap-gene-1.52, maker-scaffold1595-snap-gene-0.26, maker-scaffold1066-augustus-gene-0.34, maker-scaffold2714-snap-gene-0.41, maker-scaffold4027-augustus-gene-0.31, maker-scaffold4983-snap-gene-0.38, snap_masked-scaffold14538-abinit-gene-0.0, maker-scaffold3785-snap-gene-0.43, maker-scaffold398-augustus-gene-0.30, maker-scaffold2903-snap-gene-1.22, maker-scaffold2890-snap-gene-0.32, maker-scaffold4812-augustus-gene-0.34, maker-scaffold11185-augustus-gene-0.22, maker-scaffold636-snap-gene-2.28, maker-scaffold833-snap-gene-0.19, maker-scaffold10570-snap-gene-0.4, maker-scaffold4654-snap-gene-0.31, maker-scaffold1810-augustus-gene-0.16, maker-scaffold2067-augustus-gene-1.25, maker-scaffold2838-snap-gene-1.20, maker-scaffold8403-augustus-gene-0.38, maker-scaffold13167-snap-gene-0.14, maker-scaffold1313-snap-gene-0.49, maker-scaffold630-snap-gene-3.41, maker-scaffold11886-augustus-gene-0.11,
maker-scaffold11361-augustus-gene-0.13, maker-scaffold1353-snap-gene-0.18, maker-scaffold2578-snap-gene-1.32, maker-scaffold10297-snap-gene-0.42, maker-scaffold5061-snap-gene-0.32, maker-scaffold4820-augustus-gene-0.4, maker-scaffold2155-augustus-gene-1.32, maker-scaffold9425-augustus-gene-0.10, maker-scaffold4472-snap-gene-0.38, maker-scaffold4577-augustus-gene-0.12, maker-scaffold6229-augustus-gene-0.48, maker-scaffold3901-snap-gene-0.41, maker-scaffold14055-snap-gene-0.4, maker-scaffold826-snap-gene-0.36, maker-scaffold6918-augustus-gene-1.28, maker-scaffold398-augustus-gene-0.33, snap_masked-scaffold4154-abinit-gene-0.13, maker-scaffold1919-snap-gene-0.42, augustus_masked-scaffold8624-abinit-gene-0.2, maker-scaffold4435-snap-gene-0.62, maker-scaffold3880-augustus-gene-0.27, snap_masked-scaffold5792-abinit-gene-0.26, maker-scaffold2847-snap-gene-2.43, maker-scaffold4778-augustus-gene-0.15, maker-scaffold17919-augustus-gene-0.9,
augustus_masked-scaffold51-abinit-gene-0.13, snap_masked-scaffold3604-abinit-gene-0.24, maker-scaffold1124-augustus-gene-0.10, maker-scaffold783-augustus-gene-2.23, maker-scaffold8873-augustus-gene-0.38, maker-scaffold1361-augustus-gene-1.49, snap_masked-scaffold2743-abinit-gene-1.23, maker-scaffold2422-augustus-gene-2.44, maker-scaffold890-snap-gene-1.28, maker-scaffold11-augustus-gene-0.14, maker-scaffold5214-snap-gene-1.43, maker-scaffold5485-snap-gene-0.37, augustus_masked-scaffold779-abinit-gene-0.8, maker-scaffold141-snap-gene-0.42, maker-scaffold3654-augustus-gene-1.27, maker-scaffold2662-augustus-gene-1.37, augustus_masked-scaffold5289-abinit-gene-1.4, maker-scaffold2551-snap-gene-0.41, augustus_masked-scaffold4886-abinit-gene-0.0, maker-scaffold55-snap-gene-1.39, snap_masked-scaffold738-abinit-gene-2.37, augustus_masked-scaffold11361-abinit-gene-0.0, maker-scaffold11078-snap-gene-0.29, maker-scaffold9774-snap-gene-0.21, maker-scaffold9309-snap-gene-0.14,
maker-scaffold1211-augustus-gene-0.36, maker-scaffold7073-snap-gene-1.21, augustus_masked-scaffold3316-abinit-gene-0.8, maker-scaffold425-augustus-gene-0.34, maker-scaffold233-augustus-gene-3.23, maker-scaffold5168-snap-gene-0.3, maker-scaffold15891-augustus-gene-0.10, snap_masked-scaffold1767-abinit-gene-1.18, augustus_masked-scaffold9300-abinit-gene-0.3, maker-scaffold3250-snap-gene-1.30, augustus_masked-scaffold5482-abinit-gene-1.0, maker-scaffold664-augustus-gene-0.29, maker-scaffold4920-snap-gene-0.17, snap_masked-scaffold5290-abinit-gene-0.22, maker-scaffold17701-augustus-gene-0.10, maker-scaffold12440-snap-gene-0.11, maker-scaffold6802-augustus-gene-0.23, augustus_masked-scaffold5278-abinit-gene-0.6, maker-scaffold1433-augustus-gene-2.38, maker-scaffold6654-augustus-gene-0.22, maker-scaffold130-augustus-gene-2.34, maker-scaffold1287-augustus-gene-0.28, maker-scaffold6237-augustus-gene-0.31, maker-scaffold1063-augustus-gene-0.36, maker-scaffold1676-snap-gene-0.32,
maker-scaffold6229-snap-gene-0.68, maker-scaffold1358-augustus-gene-0.28, maker-scaffold3365-snap-gene-2.31, maker-scaffold1302-augustus-gene-1.38, maker-scaffold435-snap-gene-1.54, maker-scaffold280-snap-gene-1.36, augustus_masked-scaffold1691-abinit-gene-1.2, maker-scaffold2936-augustus-gene-1.36, maker-scaffold3116-augustus-gene-1.51, maker-scaffold7933-augustus-gene-0.36, maker-scaffold8332-augustus-gene-0.30, maker-scaffold21854-augustus-gene-0.4, maker-scaffold2278-snap-gene-1.15, maker-scaffold5893-augustus-gene-0.15, maker-scaffold1524-augustus-gene-0.35, maker-scaffold1492-snap-gene-0.32, maker-scaffold3140-augustus-gene-0.27, maker-scaffold2197-augustus-gene-1.43, maker-scaffold4316-snap-gene-1.52, maker-scaffold10236-snap-gene-0.48, maker-scaffold5417-augustus-gene-0.32, maker-scaffold3227-augustus-gene-0.31, maker-scaffold7021-augustus-gene-0.4, maker-scaffold2021-augustus-gene-1.30, maker-scaffold5707-augustus-gene-0.9,
maker-scaffold7657-augustus-gene-0.18, maker-scaffold157-snap-gene-1.21, maker-scaffold1476-augustus-gene-0.36, maker-scaffold6167-augustus-gene-1.25, maker-scaffold3790-snap-gene-0.34, augustus_masked-scaffold4255-abinit-gene-0.7, maker-scaffold1214-augustus-gene-1.23, maker-scaffold5068-augustus-gene-0.25, maker-scaffold9182-augustus-gene-0.36, snap_masked-scaffold10777-abinit-gene-0.0, maker-scaffold3411-snap-gene-1.40, maker-scaffold8466-augustus-gene-0.35, maker-scaffold929-snap-gene-0.24, snap_masked-scaffold2033-abinit-gene-0.17, snap_masked-scaffold2161-abinit-gene-0.11, maker-scaffold3063-augustus-gene-1.47, maker-scaffold19429-snap-gene-0.3, maker-scaffold15879-augustus-gene-0.11, maker-scaffold2855-snap-gene-0.54, maker-scaffold8538-augustus-gene-0.25, maker-scaffold376-snap-gene-0.30, snap_masked-scaffold5858-abinit-gene-0.8, augustus_masked-scaffold3081-abinit-gene-0.2, maker-scaffold2049-snap-gene-0.29, maker-scaffold2045-augustus-gene-1.25,
maker-scaffold803-augustus-gene-1.60, maker-scaffold13169-augustus-gene-0.9, snap_masked-scaffold2391-abinit-gene-0.14, snap_masked-scaffold3494-abinit-gene-0.9, maker-scaffold4431-snap-gene-2.31, maker-scaffold4599-snap-gene-1.43, maker-scaffold6775-snap-gene-0.45, snap_masked-scaffold209-abinit-gene-0.14, maker-scaffold4037-augustus-gene-3.31, maker-scaffold1118-augustus-gene-0.34, snap_masked-scaffold10250-abinit-gene-0.15, augustus_masked-scaffold3722-abinit-gene-0.7, maker-scaffold3705-snap-gene-0.44, maker-scaffold864-snap-gene-0.41, snap_masked-scaffold11639-abinit-gene-0.28, maker-scaffold2845-snap-gene-0.48, maker-scaffold1529-augustus-gene-0.27, maker-scaffold3150-snap-gene-0.28, maker-scaffold11158-augustus-gene-0.32, maker-scaffold4103-augustus-gene-2.37, maker-scaffold525-augustus-gene-1.35, maker-scaffold587-augustus-gene-2.28, maker-scaffold7005-augustus-gene-0.32, maker-scaffold1915-augustus-gene-2.15, maker-scaffold3560-augustus-gene-2.31,
augustus_masked-scaffold51-abinit-gene-0.6, maker-scaffold3378-augustus-gene-0.30, maker-scaffold2381-augustus-gene-1.23, maker-scaffold2261-snap-gene-1.53, maker-scaffold8157-augustus-gene-0.20, maker-scaffold8375-snap-gene-0.21, maker-scaffold6283-augustus-gene-0.23, maker-scaffold4461-augustus-gene-0.11, augustus_masked-scaffold5289-abinit-gene-1.5, augustus_masked-scaffold1283-abinit-gene-0.7, snap_masked-scaffold2913-abinit-gene-1.14, snap_masked-scaffold11236-abinit-gene-0.17, maker-scaffold12936-augustus-gene-0.8, maker-scaffold2540-snap-gene-1.32, maker-scaffold8463-snap-gene-0.51, maker-scaffold3560-snap-gene-1.36, maker-scaffold3954-snap-gene-0.26, maker-scaffold1197-augustus-gene-3.47, maker-scaffold2258-snap-gene-0.35, maker-scaffold1573-augustus-gene-1.28, maker-scaffold3272-augustus-gene-1.31, maker-scaffold4026-augustus-gene-0.26, maker-scaffold5884-augustus-gene-1.41, augustus_masked-scaffold3271-abinit-gene-1.5, maker-scaffold12681-snap-gene-0.7,
maker-scaffold682-augustus-gene-1.30, augustus_masked-scaffold12963-abinit-gene-0.5, maker-scaffold741-snap-gene-0.30, snap_masked-scaffold3368-abinit-gene-1.18, snap_masked-scaffold2037-abinit-gene-0.17, maker-scaffold7931-augustus-gene-0.26, maker-scaffold2350-snap-gene-0.28, maker-scaffold18839-augustus-gene-0.10, maker-scaffold7756-augustus-gene-0.22, snap_masked-scaffold9190-abinit-gene-0.21, maker-scaffold4406-augustus-gene-0.27, maker-scaffold2118-augustus-gene-0.24, maker-scaffold19279-snap-gene-0.14, maker-scaffold2192-snap-gene-1.48, maker-scaffold2891-augustus-gene-0.23, maker-scaffold13708-snap-gene-0.26, maker-scaffold313-augustus-gene-1.22, maker-scaffold4420-augustus-gene-1.20, snap_masked-scaffold5157-abinit-gene-0.7, snap_masked-scaffold11158-abinit-gene-0.17, maker-scaffold10508-augustus-gene-0.21, maker-scaffold6042-augustus-gene-1.47, augustus_masked-scaffold3289-abinit-gene-0.3
